Pyridoxine 5'-phosphate biosynthesis in Pelagerythrobacter rhizovicinus

Class: Cofactor biosynthesis. Proteins placed by automatic annotation (unreviewed entries).

Sub-pathway: pyridoxine 5'-phosphate from D-erythrose 4-phosphate
Step 4 of 5: 4-hydroxythreonine-4-phosphate dehydrogenase (EC 1.1.1.262). Genes: pdxA (ETX26_02580, A0A4Q2KK58)
  4-(phosphooxy)-L-threonine + NAD(+) = 3-amino-2-oxopropyl phosphate + CO2 + NADH [RHEA:32275]
Step 5 of 5: pyridoxine 5'-phosphate synthase (EC 2.6.99.2). Genes: pdxJ (ETX26_04500, A0A4Q2KKZ7)
  3-amino-2-oxopropyl phosphate + 1-deoxy-D-xylulose 5-phosphate = pyridoxine 5'-phosphate + phosphate + 2 H2O + H(+) [RHEA:15265]
